Organism: Aegilops tauschii
Source: MapMan bin assignment (PLAZA 5.0)

Genes assigned to this bin (3):
- AET1Gv20719200
- AET3Gv20332000
- AET3Gv20582900

MapMan bin: Solute transport > primary active transport > V-type ATPase complex > peripheral V1 subcomplex > subunit E
Identifier: 24.1.1.2.5
Parent bin: Solute transport > primary active transport > V-type ATPase complex > peripheral V1 subcomplex
